Pathway: Virion - Herpesvirus - Lytechinus variegatus (green sea urchin)
KEGG pathway lvg03266
Organism: Lytechinus variegatus (green sea urchin) (Eukaryotes > Animals > other Deuterostomes > Echinoderms)
Derived from the reference map by orthology, which does not show that the pathway is active here.
Class: Genetic Information Processing > Information processing in viruses

[Genes]
* 121425017: insulin-degrading enzyme-like isoform X1 [K01408; EC 3.4.24.56]
* 121413441: cation-independent mannose-6-phosphate receptor-like [K06564]
* 121413470: LOW QUALITY PROTEIN: cation-independent mannose-6-phosphate receptor-like [K06564]
